Organism: Rhodotorula taiwanensis. Proteins placed by automatic annotation (unreviewed entries).

Other members. Genes: BMF94_3183 (A0A2S5BA56), BMF94_1597 (A0A2S5BF24), BMF94_1046 (A0A2S5BGS0)

Pathway: protein sumoylation (protein modification) in Rhodotorula taiwanensis.
